Organism: Shouchella lehensis G1. Proteins placed by automatic annotation (unreviewed entries).

Sub-pathway: isopentenyl diphosphate from 1-deoxy-D-xylulose 5-phosphate
Step 1 of 6: 1-deoxy-D-xylulose-5-phosphate reductoisomerase (EC 1.1.1.267). Genes: dxr (BleG1_2223, A0A060LU92)
  2-C-methyl-D-erythritol 4-phosphate + NADP(+) = 1-deoxy-D-xylulose 5-phosphate + NADPH + H(+) [RHEA:13717]
Step 2 of 6: 2-C-methyl-D-erythritol 4-phosphate cytidylyltransferase (EC 2.7.7.60). Genes: ispD (BleG1_0010, A0A060LRK6)
  2-C-methyl-D-erythritol 4-phosphate + CTP + H(+) = 4-CDP-2-C-methyl-D-erythritol + diphosphate [RHEA:13429]
Step 3 of 6: 4-(cytidine 5'-diphospho)-2-C-methyl-D-erythritol kinase (EC 2.7.1.148). Genes: ispE (BleG1_4062, A0A060M2G9)
  4-CDP-2-C-methyl-D-erythritol + ATP = 4-CDP-2-C-methyl-D-erythritol 2-phosphate + ADP + H(+) [RHEA:18437]
Step 4 of 6: 2-C-methyl-D-erythritol 2,4-cyclodiphosphate synthase (EC 4.6.1.12). Genes: ispF (BleG1_0011, A0A060LMQ6)
  4-CDP-2-C-methyl-D-erythritol 2-phosphate = 2-C-methyl-D-erythritol 2,4-cyclic diphosphate + CMP [RHEA:23864]
Step 5 of 6: (E)-4-hydroxy-3-methylbut-2-enyl-diphosphate synthase (flavodoxin) (EC 1.17.7.3). Genes: ispG (BleG1_1511, A0A060M211)
  (2E)-4-hydroxy-3-methylbut-2-enyl diphosphate + oxidized [flavodoxin] + H2O + 2 H(+) = 2-C-methyl-D-erythritol 2,4-cyclic diphosphate + reduced [flavodoxin] [RHEA:43604]
Step 6 of 6: 4-hydroxy-3-methylbut-2-enyl diphosphate reductase (EC 1.17.7.4). Genes: ispH (BleG1_1497, A0A060LWD8)
  dimethylallyl diphosphate + 2 oxidized [2Fe-2S]-[ferredoxin] + H2O = (2E)-4-hydroxy-3-methylbut-2-enyl diphosphate + 2 reduced [2Fe-2S]-[ferredoxin] + 2 H(+) [RHEA:24825]
  isopentenyl diphosphate + 2 oxidized [2Fe-2S]-[ferredoxin] + H2O = (2E)-4-hydroxy-3-methylbut-2-enyl diphosphate + 2 reduced [2Fe-2S]-[ferredoxin] + 2 H(+) [RHEA:24488]

Pathway: isopentenyl diphosphate biosynthesis via DXP pathway (isoprenoid biosynthesis) in Shouchella lehensis G1.
